Galactose metabolism in Urocitellus parryii

Class: Carbohydrate metabolism. Proteins placed by automatic annotation (unreviewed entries).

Member: UDP-glucose--hexose-1-phosphate uridylyltransferase (EC 2.7.7.12). Genes: GALT (A0A8D2H412)
  alpha-D-galactose 1-phosphate + UDP-alpha-D-glucose = alpha-D-glucose 1-phosphate + UDP-alpha-D-galactose [RHEA:13989]
Member: UDP-glucose 4-epimerase (EC 5.1.3.2); UDP-N-acetylglucosamine 4-epimerase (EC 5.1.3.7). Genes: GALE (A0A8D2IEM6)
  UDP-alpha-D-glucose = UDP-alpha-D-galactose [RHEA:22168]
  UDP-N-acetyl-alpha-D-glucosamine = UDP-N-acetyl-alpha-D-galactosamine [RHEA:20517]
